Nitrate reduction (assimilation) in Pseudoduganella ginsengisoli

Class: Nitrogen metabolism. Proteins placed by automatic annotation (unreviewed entries).

Other members. Genes: nirB (GM668_03745, A0A6L6PUN7)
